A KEGG organism pathway
Organism: Cenarchaeum symbiosum (Prokaryotes > Archaea > Nitrososphaerota > Cenarchaeum)
The steps and any description are KEGG's general ones. This genome's genes are matched to them by orthology.

## Reaction sequence 1 (genes listed for only part of it)
1. Propanoyl-CoA => (S)-Methylmalonyl-CoA. Reaction R01859. No gene is listed for this step.
2. (S)-Methylmalonyl-CoA <=> (R)-Methylmalonyl-CoA. (R)-Methylmalonyl-CoA <=> (S)-Methylmalonyl-CoA (R02765, EC 5.1.99.1). Catalysed by methylmalonyl-CoA/ethylmalonyl-CoA epimerase: CENSYa_0475.
3. (R)-Methylmalonyl-CoA <=> Succinyl-CoA (R00833, EC 5.4.99.2). Catalysed by methylmalonyl-CoA mutase, N-terminal domain: CENSYa_0476; methylmalonyl-CoA mutase, C-terminal domain: CENSYa_0482.

## Further reactions
  Succinate <=> Succinyl-CoA. ATP + Succinate + CoA <=> ADP + Orthophosphate + Succinyl-CoA (R00405, EC 6.2.1.5). Catalysed by succinyl-CoA synthetase alpha subunit: CENSYa_0109; succinyl-CoA synthetase beta subunit: CENSYa_0110.

Name of this pathway: Propanoate metabolism - Cenarchaeum symbiosum
KEGG pathway csy00640
Class: Metabolism > Carbohydrate metabolism
